# Glyoxylate and dicarboxylate metabolism - Schlesneria sphaerica
KEGG pathway sspe00630
Organism: Schlesneria sphaerica (Prokaryotes > Bacteria > Planctomycetota > Schlesneria)
Derived from the reference map by orthology, which does not show that the pathway is active here.
Only part of this genome's gene assignments is listed here.
Class: Metabolism > Carbohydrate metabolism

Reactions
  Glycine => L-Serine. 5,10-Methylenetetrahydrofolate + Glycine + H2O <=> Tetrahydrofolate + L-Serine (R00945, EC 2.1.2.1). Catalysed by glycine hydroxymethyltransferase: glyA (ACGY09_20955).
  Glycine => Ammonia. Glycine + Tetrahydrofolate + NAD+ <=> 5,10-Methylenetetrahydrofolate + Ammonia + CO2 + NADH + H+ (R01221, EC 1.4.1.27). Catalysed by glycine cleavage system P protein (glycine dehydrogenase) subunit 1: gcvPA (ACGY09_17415); dihydrolipoyl dehydrogenase: lpdA (ACGY09_07015), lpdA (ACGY09_20035); glycine cleavage system T protein (aminomethyltransferase): gcvT (ACGY09_22575).
  Acetyl-CoA + Oxaloacetate <=> Citrate. Citrate + CoA <=> Acetyl-CoA + H2O + Oxaloacetate (R00351, EC 2.3.3.5). Catalysed by 2-methylcitrate synthase: ACGY09_01890, ACGY09_05735.
  Citrate <=> cis-Aconitate. Citrate <=> cis-Aconitate + H2O (R01325, EC 4.2.1.3). Catalysed by aconitate hydratase A / 2-methylisocitrate dehydratase: acnA (ACGY09_12555).
  cis-Aconitate <=> Isocitrate. Isocitrate <=> cis-Aconitate + H2O (R01900, EC 4.2.1.3). Catalysed by aconitate hydratase A / 2-methylisocitrate dehydratase: acnA.
  Formate <=> CO2. Formate + NAD+ <=> H+ + CO2 + NADH (R00519, EC 1.17.1.9). Catalysed by formate dehydrogenase major subunit: fdhF (ACGY09_09760).
  L-Glutamine + 2-Oxoglutarate => L-Glutamate. 2 L-Glutamate + 2 Oxidized ferredoxin <=> L-Glutamine + 2-Oxoglutarate + 2 Reduced ferredoxin + 2 H+ (R00021, EC 1.4.7.1). Catalysed by glutamate synthase (ferredoxin): gltB (ACGY09_00210).
  Acetate => Acetyl-CoA. ATP + Acetate + CoA <=> AMP + Diphosphate + Acetyl-CoA (R00235, EC 6.2.1.1). Catalysed by acetyl-CoA synthetase: acs (ACGY09_23035).
